CMP-3-deoxy-D-manno-octulosonate biosynthesis in Flavobacterium tibetense

Class: Nucleotide-sugar biosynthesis. Proteins placed by automatic annotation (unreviewed entries).

Sub-pathway: CMP-3-deoxy-D-manno-octulosonate from 3-deoxy-D-manno-octulosonate and CTP
Step 1 of 1: 3-deoxy-manno-octulosonate cytidylyltransferase (EC 2.7.7.38). Genes: kdsB (DPN68_10255, A0A365P066)
  3-deoxy-alpha-D-manno-oct-2-ulosonate + CTP = CMP-3-deoxy-beta-D-manno-octulosonate + diphosphate [RHEA:23448]
